Organism: Polioptila caerulea. Proteins placed by automatic annotation (unreviewed entries).

Member: hyaluronan synthase (EC 2.4.1.212). Genes: Has2 (POLCAE_R07820, A0A7K5DXV1)
  [hyaluronan](n) + UDP-N-acetyl-alpha-D-glucosamine = N-acetyl-beta-D-glucosaminyl-(1->4)-[hyaluronan](n) + UDP + H(+) [RHEA:20465]
  N-acetyl-beta-D-glucosaminyl-(1->4)-[hyaluronan](n) + UDP-alpha-D-glucuronate = [hyaluronan](n+1) + UDP + H(+) [RHEA:12528]

Pathway: hyaluronan biosynthesis (glycan biosynthesis) in Polioptila caerulea.
